# Rcn3
Organism: Rattus norvegicus (translated from human by orthology)
Evidence: text mining, prediction, high-throughput screens or automatic expansion of pathway diagrams; not curated as such by hand
Identifier: I6L9G5
Protein name: Reticulocalbin-3

Text-mined or predicted regulation:
Transcription factors without a cited paper, each regulates transcription of Rcn3: A0A8I5ZMQ8, Ets1, Foxa1, Gata3, Hnf4a, Mitf, Tfap2c [PAZAR, DoRothEA confidence D]; Ep300 [ENCODE-distal]; Runx1, Spi1 [ARACNe-GTEx, PAZAR, DoRothEA confidence D]